Regulon: Lj0g3v0074119 targets
Species: Lotus japonicus
Database: PlantRegMap
Method: promoter motif matches that lie in conserved elements or pass the FunTFBS conservation filter

Targets with a functional binding site (FunTFBS) (34):
Lj0g3v0011829, Lj0g3v0011849, Lj0g3v0018689, Lj0g3v0044179, Lj0g3v0044189, Lj0g3v0044199, Lj0g3v0087489, Lj0g3v0100419, Lj0g3v0100439, Lj0g3v0112819, Lj0g3v0152779, Lj0g3v0160339, Lj0g3v0198579, Lj0g3v0242829, Lj0g3v0310709, Lj0g3v0310729, Lj0g3v0332129, Lj1g3v0270490, Lj1g3v0672200, Lj1g3v2608040, Lj1g3v3022470, Lj1g3v4419970, Lj2g3v1984210, Lj3g3v0708100, Lj3g3v0708120,
Lj3g3v1473560, Lj4g3v0279770, Lj4g3v0745900, Lj4g3v1000010, Lj4g3v1708620, Lj4g3v2093600, Lj4g3v2215380, Lj4g3v2827900, Lj6g3v1875700

Targets with a motif in a conserved element (199):
Lj0g3v0007479, Lj0g3v0041159, Lj0g3v0046859, Lj0g3v0049859, Lj0g3v0056189, Lj0g3v0058609, Lj0g3v0061369, Lj0g3v0068469, Lj0g3v0085029, Lj0g3v0088699, Lj0g3v0093069, Lj0g3v0113739, Lj0g3v0139849, Lj0g3v0140229, Lj0g3v0168819, Lj0g3v0170469, Lj0g3v0198139, Lj0g3v0201859, Lj0g3v0205729, Lj0g3v0218739, Lj0g3v0234879, Lj0g3v0254609, Lj0g3v0265089, Lj0g3v0265369, Lj0g3v0274319,
Lj0g3v0288909, Lj0g3v0288979, Lj0g3v0289099, Lj0g3v0289749, Lj0g3v0290119, Lj0g3v0290719, Lj0g3v0291629, Lj0g3v0291649, Lj0g3v0291669, Lj0g3v0293149, Lj0g3v0294539, Lj0g3v0295189, Lj0g3v0295199, Lj0g3v0296359, Lj0g3v0296369, Lj0g3v0296999, Lj0g3v0297789, Lj0g3v0297799, Lj0g3v0298599, Lj0g3v0298639, Lj0g3v0298839, Lj0g3v0299129, Lj0g3v0300119, Lj0g3v0300709, Lj0g3v0301339,
Lj0g3v0302319, Lj0g3v0302569, Lj0g3v0302679, Lj0g3v0302759, Lj0g3v0303879, Lj0g3v0304569, Lj0g3v0304699, Lj0g3v0305029, Lj0g3v0308389, Lj0g3v0308399, Lj0g3v0309039, Lj0g3v0309789, Lj0g3v0309809, Lj0g3v0309819, Lj0g3v0310459, Lj0g3v0311219, Lj0g3v0311839, Lj0g3v0312879, Lj0g3v0313099, Lj0g3v0313429, Lj0g3v0313629, Lj0g3v0313649, Lj0g3v0313679, Lj0g3v0313739, Lj0g3v0314179,
Lj0g3v0314289, Lj0g3v0317479, Lj0g3v0318259, Lj0g3v0319339, Lj0g3v0319669, Lj0g3v0320009, Lj0g3v0320979, Lj0g3v0321519, Lj0g3v0322449, Lj0g3v0323299, Lj0g3v0324729, Lj0g3v0325879, Lj0g3v0326289, Lj0g3v0326709, Lj0g3v0327149, Lj0g3v0327879, Lj0g3v0328289, Lj0g3v0328399, Lj0g3v0328749, Lj0g3v0328999, Lj0g3v0329039, Lj0g3v0329479, Lj0g3v0329569, Lj0g3v0329859, Lj0g3v0329969,
Lj0g3v0330499, Lj0g3v0330909, Lj0g3v0331399, Lj0g3v0331549, Lj0g3v0332109, Lj0g3v0332339, Lj0g3v0335639, Lj0g3v0335909, Lj0g3v0335979, Lj0g3v0337719, Lj0g3v0337729, Lj0g3v0338819, Lj0g3v0339899, Lj0g3v0340629, Lj0g3v0340639, Lj0g3v0340999, Lj0g3v0341239, Lj0g3v0341289, Lj0g3v0341919, Lj0g3v0342859, Lj0g3v0344349, Lj0g3v0345369, Lj0g3v0345379, Lj0g3v0346569, Lj0g3v0347409,
Lj0g3v0347889, Lj0g3v0349909, Lj0g3v0350159, Lj0g3v0350809, Lj0g3v0351499, Lj0g3v0351909, Lj0g3v0352089, Lj0g3v0353799, Lj0g3v0355259, Lj0g3v0356029, Lj0g3v0356789, Lj0g3v0357729, Lj0g3v0358359, Lj0g3v0358459, Lj0g3v0359299, Lj0g3v0359709, Lj0g3v0359719, Lj0g3v0359769, Lj0g3v0360879, Lj0g3v0362709, Lj0g3v0363309, Lj0g3v0363319, Lj0g3v0363459, Lj0g3v0364019, Lj1g3v0786370,
Lj1g3v1019010, Lj1g3v1942850, Lj1g3v1968350, Lj1g3v2584540, Lj1g3v3329220, Lj1g3v3458720, Lj1g3v3716250, Lj1g3v3716260, Lj1g3v3835540, Lj1g3v4251210, Lj1g3v4302170, Lj2g3v0227120, Lj2g3v0263870, Lj2g3v0855180, Lj2g3v0911860, Lj2g3v0922620, Lj2g3v1022590, Lj2g3v1069200, Lj2g3v1226760, Lj2g3v1369250, Lj2g3v2089580, Lj2g3v2125570, Lj2g3v2125580, Lj2g3v2900000, Lj2g3v3149210,
Lj3g3v0461670, Lj3g3v0708180, Lj3g3v0718250, Lj3g3v0718260, Lj4g3v0072410, Lj4g3v0631040, Lj4g3v1736190, Lj4g3v1774720, Lj4g3v2490570, Lj4g3v2693610, Lj4g3v2730350, Lj5g3v1156310, Lj5g3v1692520, Lj5g3v1712560, Lj5g3v2241170, Lj6g3v1418060, Lj6g3v1559310, Lj6g3v1693460, Lj6g3v1825270, Lj6g3v2171870, Lj6g3v2171880, Lj6g3v2274710, Ljmitog3v0000820, Ljmitog3v0000860
